MapMan bin: Chromatin organisation > nucleosome remodeling > other chromatin remodeling activities > SMARCAL1-like group
Species: Davidia involucrata
Database: MapMan bin assignment (PLAZA 5.0)
Identifier: 12.4.8.4
Parent bin: Chromatin organisation > nucleosome remodeling > other chromatin remodeling activities
Child terms with annotated genes: Chromatin organisation > nucleosome remodeling > other chromatin remodeling activities > SMARCAL1-like group > chromatin remodeling factor (SMARCAL1) (2)

Chromatin organisation > nucleosome remodeling > other chromatin remodeling activities > SMARCAL1-like group > chromatin remodeling factor (SMARCAL1) (2):
- Dinv24721
- Dinv38776
